One subsystem of 61622 (GEMsforTrophicLevels), a genome-scale metabolic model of Rhinopithecus roxellana: 44 reactions and 55 genes.

1. HMR_3877, EC 3.3.1.1
   H2O + SAH → adenosine + homocysteine  (cytosol)
   Genes: AHCY or AHCYL2 or AHCYL1 or ENSRROG00000039434
   Evidence: PMID 8093102

2. HMR_3879, EC 4.2.1.22
   homocysteine + serine → H2O + L-cystathionine  (cytosol)
   Genes: CBS
   Evidence: PMID 681363

3. HMR_3881, EC 4.4.1.1
   H2O + L-cystathionine → 2-oxobutyrate + cysteine + H+ + NH3  (cytosol)
   Genes: CTH
   Evidence: PMID 10212249, 629532

4. HMR_3912, EC 2.6.1.1, 2.6.1.3
   AKG + cysteine ⇌ glutamate + mercaptopyruvate  (cytosol)
   Genes: GOT2 or GOT1
   Evidence: PMID 7426616, 7719646

5. HMR_5391, EC 2.6.1.5
   4-methylthio-2-oxobutanoic acid + glutamate → AKG + methionine  (cytosol)
   Genes: TAT

6. HMR_8066, EC 2.6.1.1, 2.6.1.3
   3-sulfopyruvate + glutamate ⇌ AKG + L-cysteate  (cytosol)
   Genes: GOT2 or GOT1

7. HMR_3875, EC 2.5.1.6
   ATP + H2O + methionine → Pi + PPi + SAM  (cytosol)
   Genes: MAT2B or MAT1A or LOC104662968 or MAT2A
   Evidence: PMID 7213623

8. HMR_3919, EC 3.5.1.14
   H2O + N-acetylmethionine ⇌ acetate + methionine  (cytosol)
   Genes: ENSRROG00000030452
   Evidence: PMID 9518469

9. HMR_5390, EC 1.4.3.2
   H2O + methionine + O2 → 4-methylthio-2-oxobutanoic acid + H+ + H2O2 + NH3  (cytosol)
   Genes: IL4I1

10. Methionine Transaminase, EC 3.1.1.3
   methionine + pyruvate ⇌ alanine + 4-Methyl-Thio-Oxo-Butyrate  (cytosol)
   Evidence: PMID 1770796, 3689352, 7848263, 619045

11. Methionine Decarboxylase, EC 3.1.1.3
   H+ + 4-Methyl-Thio-Oxo-Butyrate → CO2 + 3-Methyl-Thio-Propionate  (cytosol)
   Evidence: PMID 100496, 619045

12. HMR_3928, EC 2.8.1.2
   H+ + mercaptopyruvate + sulfite → H2S2O3 + pyruvate  (cytosol)
   Genes: MPST or TST
   Evidence: PMID 1953758, 851908

13. L-Cysteine L-Homocysteine-Lyase (Deaminating), EC 4.4.1.1
   cysteine + H2O ⇌ H+ + H2S + NH4+ + pyruvate  (cytosol)
   Genes: CTH
   Evidence: PMID 10212249, 629532

14. HMR_4323, EC 4.2.1.22
   H+ + H2S + serine → cysteine + H2O  (cytosol)
   Genes: CBS
   Evidence: PMID 681363

15. HMR_3995, EC 1.8.1.9
   cystine + H+ + NADPH ⇌ 2 cysteine + NADP+  (cytosol)
   Genes: TXNRD2 or TXNRD1 or TXNRD3 or LOC104665083 or ATG9B
   Evidence: PMID 18042542

16. L-Cysteine:NAD+ Oxidoreductase;, EC 1.8.1.6
   cystine + H+ + NADH ⇌ 2 cysteine + NAD+  (cytosol)

17. HMR_4302, EC 4.4.1.1, 4.4.1.8
   cysteine + H2O → 2 H+ + H2S + NH3 + pyruvate  (cytosol)
   Genes: CTH
   Evidence: PMID 10212249, 629532

18. HMR_8682
   cystine + 2 GSH ⇌ 2 cysteine + GSSG  (cytosol)

19. HMR_8685
   3-mercaptolactate + cysteine + NAD+ → 3-mercaptolactate-cysteine-disulfide + H+ + NADH  (cytosol)

20. Formation of Sulfocysteine
   cysteine + H+ + sulfite ⇌ S-Sulfo-L-Cysteine  (cytosol)
   Evidence: PMID 2621485

21. Formation of Homocystine
   2 GSH + L-Homocystine ⇌ GSSG + 2 homocysteine  (cytosol)
   Evidence: PMID 6808450, 24302617

22. HMR_3917, EC 2.1.1.13
   5-methyl-THF + homocysteine → H+ + methionine + THF  (cytosol)
   Genes: MTR
   Evidence: PMID 7961628, 9013615

23. HMR_3920, EC 3.1.1.2
   H2O + homocysteine-thiolactone ⇌ H+ + homocysteine  (cytosol)
   Genes: PON1 or PON3 or PON2
   Evidence: PMID 12234471, 11226414

24. 3-Mercaptopyruvate:Cyanide Sulfurtransferase, EC 2.8.1.2
   mercaptopyruvate + sulfite → pyruvate + thiosulfate  (cytosol)
   Genes: MPST or TST

25. HMR_6518, EC 2.8.1.2
   hydrogen-cyanide + mercaptopyruvate → H+ + pyruvate + thiocyanate  (cytosol)
   Genes: MPST or TST

26. HMR_6523, EC 1.11.1.7, 1.2.4.4, 1.8.1.4
   H+ + H2O2 + thiocyanate ⇌ H2O + hypothiocyanite  (cytosol)
   Genes: PXDN or PXDNL or BCKDHB or EPX or LPO or BCKDHA or DLD or PRDX6 or TMEM91

27. HMR_6519, EC 1.1.1.27
   3-mercaptolactate + NAD+ ⇌ H+ + mercaptopyruvate + NADH  (cytosol)
   Genes: LOC104667649 or LDHAL6A or UEVLD

28. HMR_3922, EC 2.3.1.1
   CoA + H+ + N-acetyl-L-cystathionine ⇌ acetyl-CoA + L-cystathionine  (mitochondria)
   Genes: NAGS
   Evidence: PMID 7126172

29. HMR_5418, EC 2.3.1.1
   CoA + H+ + N-acetylmethionine ⇌ acetyl-CoA + methionine  (mitochondria)
   Genes: NAGS
   Evidence: PMID 12594532, 12459178

30. HMR_5419, EC 2.3.1.1
   CoA + H+ + N-acetyl-L-cysteine ⇌ acetyl-CoA + cysteine  (mitochondria)
   Genes: NAGS
   Evidence: PMID 8898873, 7126172

31. HMR_8684, EC 2.6.1.1
   AKG + cysteine ⇌ glutamate + mercaptopyruvate  (mitochondria)
   Genes: GOT2

32. HMR_8067, EC 2.6.1.1, 2.6.1.3
   3-sulfopyruvate + glutamate ⇌ AKG + L-cysteate  (mitochondria)
   Genes: GOT2

33. HMR_4072, EC 2.1.1.37
   DNA + SAM → DNA-5-methylcytosine + H+ + SAH  (cytosol)
   Genes: ((DNMT3B or ENSRROG00000024123) and (DNMT1 or ENSRROG00000044341)) or DNMT3A or DNMT3L or TRDMT1

34. HMR_5385, EC 5.3.1.23
   methylthioribose-1p → S-methyl-5-thio-D-ribulose-1-phosphate  (cytosol)
   Genes: MRI1

35. HMR_5386, EC 4.2.1.109
   S-methyl-5-thio-D-ribulose-1-phosphate → 2,3-diketo-5-methylthiopentyl-1-phosphate + H2O  (cytosol)
   Genes: APIP

36. HMR_5388, EC 1.13.11.53
   1,2-dihydroxy-5-(methylthio)pent-1-en-3-one + O2 → 3-(methylthio)propionic acid + CO + formate + 2 H+  (cytosol)
   Genes: ADI1

37. Acireductone Dixoygenase 1, EC 1.13.11.54
   1,2-dihydroxy-5-(methylthio)pent-1-en-3-one + O2 → 4-methylthio-2-oxobutanoic acid + formate + 2 H+  (cytosol)
   Genes: ADI1
   Evidence: PMID 21749716

38. HMR_6520, EC 2.8.1.1
   hydrogen-cyanide + thiosulfate ⇌ H+ + sulfite + thiocyanate  (mitochondria)
   Genes: MPST or TST
   Evidence: PMID 1953758, 9070219

39. HMR_4189, EC 1.8.3.1
   H2O + O2 + sulfite → H2O2 + sulfate  (mitochondria)
   Genes: SUOX
   Evidence: PMID 12763039, 16475804, 17459792

40. HMR_8068, EC 1.1.1.37
   (S)-3-sulfolactate + NAD+ ⇌ 3-sulfopyruvate + H+ + NADH  (cytosol)
   Genes: MDH1B or ENSRROG00000025706 or MDH1

41. HMR_8069, EC 1.1.1.37
   (S)-3-sulfolactate + NAD+ ⇌ 3-sulfopyruvate + H+ + NADH  (mitochondria)
   Genes: LOC104671997 or MDH2

42. HMR_8641, EC 2.1.1.37
   DNA + SAM → DNA-5-methylcytosine + H+ + SAH  (nucleus)
   Genes: ((DNMT3B or ENSRROG00000024123) and (DNMT1 or ENSRROG00000044341)) or DNMT3A or DNMT3L or TRDMT1

43. HMR_8683
   cystine + H2O → H+ + NH3 + pyruvate + thiocysteine  (cytosol)
   Genes: CTH

44. Hypotaurine Oxidase, Extracellular
   O2 + 2 hypotaurine → 2 taurine  (extracellular)

Subsystem: Cysteine and methionine metabolism